Organism: Phascolarctobacterium succinatutens YIT 12067. Proteins placed by automatic annotation (unreviewed entries).

Sub-pathway: prephenate from chorismate
Step 1 of 1: chorismate mutase (EC 5.4.99.5); prephenate dehydratase (EC 4.2.1.51). Genes: HMPREF9443_00277 (E8LBR4)
  chorismate = prephenate [RHEA:13897]
  prephenate + H(+) = 3-phenylpyruvate + CO2 + H2O [RHEA:21648]

Pathway: prephenate biosynthesis (metabolic intermediate biosynthesis) in Phascolarctobacterium succinatutens YIT 12067.
